Phosphatidylinositol signaling pathway in Tachuris rubrigastra

Class: Signal transduction. Proteins placed by automatic annotation (unreviewed entries).

Member. Genes: Inpp4b_0 (TACRUB_R07219, A0A7K4W594)
  1D-myo-inositol 3,4-bisphosphate + H2O = 1D-myo-inositol 3-phosphate + phosphate [RHEA:43388]
Member. Genes: Inpp4a (TACRUB_R03674, A0A7K4WAH3)
  1D-myo-inositol 3,4-bisphosphate + H2O = 1D-myo-inositol 3-phosphate + phosphate [RHEA:43388]
  1D-myo-inositol 1,3,4-trisphosphate + H2O = 1D-myo-inositol 1,3-bisphosphate + phosphate [RHEA:43392]
